# Photosynthesis > photophosphorylation > photosystem I > LHC-I complex

Organism: Aegilops tauschii
Source: MapMan bin assignment (PLAZA 5.0)

Photosynthesis > photophosphorylation > photosystem I > LHC-I complex > component LHCa1 (1):
AET7Gv20563000

Photosynthesis > photophosphorylation > photosystem I > LHC-I complex > component LHCa5 (1):
AET6Gv20787600

Identifier: 1.1.4.1
Parent bin: Photosynthesis > photophosphorylation > photosystem I
Child terms with annotated genes: Photosynthesis > photophosphorylation > photosystem I > LHC-I complex > component LHCa1 (1); Photosynthesis > photophosphorylation > photosystem I > LHC-I complex > component LHCa5 (1)
